Regulon: AA29G00244 targets
Species: Aethionema arabicum
Database: PlantRegMap
Method: promoter scan with the factor's binding motif, no further support

Genes with the motif in their promoter (1846):
AA19G00328, AA9G00146, AA17G00114, AA61G00072, AA118G00014, AA32G00873, AA187G00004, AA4G00161, AA61G00399, AA21G00540, AA15G00288, AA263G00002, AA57G00229, AA40G00286, AA634G00002, AA16G00057, AA825G00001, AA396G00003, AA25G00084, AA44G00144, AA34G00014, AA53G01259, AA33G00183, AA93G00222, AA29G00083,
AA268G00004, AA41G00052, AA53G00352, AA10G00146, AA10G00329, AA40G00426, AA10G00161, AA61G00633, AA118G00007, AA19G00170, AA188G00002, AA40G00372, AA61G00042, AA87G00373, AA732G00001, AA50G00023, AA53G01408, AA60G00079, AA309G00004, AA123G00039, AA90G00006, AA16G00041, AA61G00669, AA394G00004, AA31G00139,
AA44G00217, AA32G01200, AA15G00116, AA221G00006, AA40G00435, AA18G00191, AA61G00318, AA54G00010, AA53G01386, AA60G00101, AA30G00376, AA53G01270, AA33G00029, AA2G00090, AA55G00073, AA32G01007, AA26G00244, AA9G00201, AA32G00351, AA37G00026, AA67G00024, AA658G00001, AA18G00068, AA18G00114, AA31G00681,
AA264G00005, AA4G00126, AA39G00680, AA32G00462, AA1332G00002, AA262G00003, AA102G00230, AA87G00261, AA61G00403, AA1469G00001, AA12G00061, AA93G00075, AA10G00087, AA996G00002, AA253G00004, AA93G00030, AA32G00376, AA87G00301, AA49G00048, AA93G00205, AA33G00221, AA21G00035, AA53G01235, AA32G00288, AA50G00016,
AA26G00824, AA27G00179, AA33G00011, AA13G00026, AA53G00566, AA43G00021, AA1G00070, AA91G00004, AA33G00050, AA31G00112, AA39G00385, AA85G00019, AA105G00003, AA12G00035, AA94G00006, AA39G00333, AA40G00174, AA10G00142, AA32G00539, AA31G00522, AA26G00713, AA26G00409, AA2G00102, AA21G00167, AA31G00305,
AA39G00158, AA32G00935, AA40G00303, AA54G00351, AA34G00022, AA61G00085, AA30G00203, AA55G00050, AA2G00227, AA21G00519, AA40G00568, AA56G00084, AA62G00067, AA21G00264, AA9G00093, AA26G00685, AA11G00112, AA53G00733, AA56G00039, AA21G00400, AA53G00601, AA61G00680, AA12G00093, AA54G00116, AA31G00093,
AA96G00054, AA50G00046, AA347G00001, AA81G00030, AA20G00110, AA87G00201, AA31G00613, AA54G00379, AA26G00763, AA44G00705, AA87G00071, AA21G00566, AA4G00337, AA39G00246, AA31G00157, AA53G01016, AA33G00012, AA73G00022, AA96G00102, AA60G00014, AA31G00398, AA3G00161, AA3G00004, AA19G00332, AA969G00001,
AA4G00176, AA32G01120, AA33G00074, AA1975G00001, AA26G00533, AA42G00046, AA53G00356, AA26G00796, AA11G00073, AA87G00165, AA102G00138, AA87G00095, AA83G00011, AA48G00011, AA82G00020, AA44G00279, AA39G00644, AA40G00238, AA185G00003, AA3G00104, AA54G00174, AA39G00426, AA62G00016, AA123G00041, AA32G00433,
AA23G00059, AA119G00014, AA30G00143, AA93G00117, AA54G00094, AA26G00144, AA61G00088, AA87G00210, AA11G00052, AA89G00014, AA11G00143, AA33G00013, AA54G00402, AA96G00101, AA60G00182, AA53G00001, AA54G00108, AA93G00096, AA214G00001, AA54G00043, AA60G00282, AA31G00085, AA32G00579, AA4G00130, AA9G00085,
AA21G00282, AA38G00092, AA32G00356, AA6G00220, AA87G00126, AA61G00570, AA33G00192, AA8G00189, AA90G00014, AA4G00205, AA46G00017, AA44G00530, AA33G00201, AA9G00082, AA6G00077, AA17G00094, AA103G00012, AA60G00206, AA100G00001, AA39G00484, AA31G00002, AA2G00083, AA27G00022, AA32G01209, AA35G00072,
AA15G00164, AA2G00212, AA40G00623, AA90G00032, AA53G01026, AA38G00077, AA21G00011, AA21G00105, AA31G00476, AA29G00135, AA12G00133, AA74G00003, AA10G00253, AA12G00201, AA54G00425, AA26G00618, AA75G00024, AA89G00010, AA32G00559, AA244G00006, AA13G00105, AA61G00372, AA40G00139, AA105G00026, AA53G00942,
AA71G00011, AA336G00005, AA21G00549, AA6G00270, AA4G00226, AA102G00310, AA8G00144, AA18G00120, AA55G00060, AA14G00090, AA31G00072, AA57G00353, AA32G00978, AA25G00034, AA142G00002, AA19G00185, AA592G00003, AA826G00001, AA2G00190, AA61G00050, AA30G00346, AA46G00025, AA54G00244, AA31G00791, AA1141G00001,
AA17G00129, AA96G00117, AA61G00177, AA75G00013, AA102G00331, AA1972G00001, AA87G00315, AA18G00171, AA32G01131, AA19G00365, AA1105G00001, AA87G00186, AA93G00167, AA40G00036, AA53G00915, AA25G00021, AA57G00231, AA33G00230, AA131G00058, AA26G00642, AA31G00560, AA4G00296, AA26G00347, AA255G00006, AA14G00093,
AA529G00004, AA26G00732, AA44G00153, AA8G00104, AA4G00002, AA158G00001, AA26G00576, AA53G00751, AA21G00292, AA4G00100, AA60G00258, AA1G00131, AA3G00272, AA31G00395, AA61G00655, AA63G00033, AA21G00358, AA31G00309, AA13G00093, AA14G00051, AA60G00165, AA39G00117, AA290G00002, AA1290G00001, AA32G00119,
AA42G00007, AA39G00384, AA11G00058, AA41G00061, AA6G00019, AA6G00329, AA5G00166, AA30G00202, AA11G00075, AA31G00235, AA31G00468, AA93G00280, AA96G00090, AA39G00344, AA53G00458, AA57G00226, AA26G00804, AA46G00051, AA54G00407, AA2G00116, AA3G00259, AA39G00170, AA29G00101, AA124G00001, AA120G00004,
AA21G00104, AA658G00003, AA4G00259, AA26G00541, AA53G00339, AA44G00175, AA57G00066, AA53G00767, AA18G00156, AA127G00006, AA51G00033, AA102G00060, AA6G00125, AA15G00314, AA60G00042, AA93G00230, AA65G00210, AA96G00106, AA55G00030, AA31G00666, AA32G00981, AA63G00055, AA549G00003, AA52G00056, AA5G00327,
AA24G00034, AA49G00036, AA40G00381, AA33G00048, AA31G00229, AA53G01171, AA10G00003, AA13G00068, AA6G00057, AA14G00073, AA276G00003, AA61G00380, AA32G01156, AA814G00003, AA123G00046, AA53G00705, AA32G00001, AA29G00254, AA32G01154, AA32G01197, AA17G00039, AA53G00775, AA8G00025, AA93G00023, AA37G00192,
AA32G00501, AA16G00108, AA9G00112, AA30G00318, AA87G00404, AA35G00009, AA19G00342, AA46G00197, AA805G00002, AA131G00072, AA39G00320, AA54G00374, AA20G00005, AA77G00027, AA690G00001, AA10G00477, AA5G00060, AA134G00002, AA7G00129, AA32G00819, AA205G00006, AA61G00414, AA54G00245, AA32G00904, AA28G00030,
AA230G00004, AA19G00300, AA31G00746, AA29G00008, AA23G00061, AA26G00108, AA31G00115, AA57G00488, AA87G00112, AA31G00216, AA184G00001, AA33G00210, AA8G00095, AA39G00298, AA39G00146, AA3G00018, AA12G00001, AA42G00019, AA93G00272, AA53G01140, AA32G00823, AA4G00203, AA6G00052, AA32G00311, AA53G00395,
AA10G00148, AA21G00520, AA21G00565, AA25G00161, AA3G00262, AA61G00257, AA29G00209, AA54G00009, AA79G00031, AA37G00139, AA89G00008, AA452G00002, AA147G00006, AA41G00022, AA61G00418, AA9G00130, AA9G00057, AA11G00101, AA44G00223, AA31G00387, AA134G00004, AA3G00136, AA21G00034, AA4G00041, AA32G00884,
AA32G00629, AA32G00112, AA53G00219, AA53G00826, AA65G00204, AA123G00087, AA1G00096, AA32G01142, AA57G00196, AA33G00129, AA80G00019, AA31G00310, AA87G00047, AA57G00025, AA9G00105, AA39G00185, AA86G00007, AA32G00368, AA61G00123, AA15G00268, AA74G00015, AA32G00415, AA60G00257, AA1162G00001, AA31G00858,
AA60G00194, AA16G00112, AA30G00351, AA10G00414, AA4G00153, AA40G00552, AA26G00562, AA57G00363, AA12G00003, AA40G00072, AA15G00320, AA296G00005, AA30G00033, AA40G00052, AA21G00430, AA31G00694, AA8G00190, AA226G00005, AA42G00042, AA40G00428, AA10G00416, AA53G00449, AA39G00143, AA53G01393, AA44G00717,
AA54G00389, AA93G00102, AA143G00009, AA39G00058, AA21G00293, AA164G00003, AA139G00008, AA20G00109, AA9G00079, AA342G00001, AA39G00190, AA25G00052, AA40G00554, AA39G00036, AA119G00009, AA39G00104, AA32G00826, AA200G00002, AA10G00293, AA53G00575, AA33G00347, AA113G00015, AA10G00367, AA32G00399, AA21G00447,
AA78G00022, AA193G00007, AA1017G00002, AA2131G00001, AA69G00023, AA32G00396, AA16G00018, AA40G00423, AA348G00002, AA29G00113, AA107G00006, AA81G00051, AA32G00220, AA218G00008, AA1980G00002, AA82G00013, AA31G00276, AA53G01126, AA53G00595, AA22G00113, AA2G00040, AA123G00038, AA820G00003, AA61G00520, AA57G00240,
AA57G00500, AA31G00080, AA57G00187, AA32G00011, AA32G00558, AA168G00001, AA32G00891, AA32G00497, AA46G00034, AA87G00049, AA246G00008, AA39G00652, AA31G00218, AA1017G00004, AA53G00763, AA19G00180, AA39G00424, AA8G00020, AA210G00005, AA93G00241, AA31G00171, AA18G00199, AA10G00320, AA3G00037, AA1165G00002,
AA23G00047, AA49G00033, AA39G00427, AA33G00353, AA53G01401, AA228G00007, AA6G00032, AA53G00717, AA110G00001, AA20G00108, AA87G00330, AA21G00462, AA18G00136, AA19G00095, AA44G00625, AA26G00372, AA118G00020, AA44G00554, AA32G00534, AA21G00349, AA398G00002, AA26G00817, AA30G00352, AA996G00004, AA102G00131,
AA21G00125, AA67G00030, AA21G00412, AA31G00724, AA131G00020, AA1643G00001, AA32G01206, AA44G00130, AA40G00672, AA8G00106, AA67G00025, AA53G00933, AA26G00633, AA16G00102, AA29G00257, AA28G00026, AA33G00338, AA13G00001, AA40G00018, AA26G00398, AA996G00003, AA39G00270, AA32G00526, AA39G00786, AA8G00179,
AA65G00285, AA1G00128, AA21G00483, AA102G00211, AA6G00304, AA12G00172, AA102G00139, AA40G00150, AA118G00053, AA41G00056, AA20G00104, AA19G00347, AA63G00027, AA65G00058, AA61G00272, AA44G00125, AA231G00012, AA2G00022, AA1165G00001, AA462G00003, AA219G00009, AA40G00673, AA53G01397, AA2G00005, AA57G00026,
AA56G00004, AA31G00748, AA44G00216, AA109G00027, AA58G00012, AA139G00004, AA19G00191, AA224G00002, AA1087G00001, AA40G00394, AA69G00002, AA43G00027, AA295G00001, AA14G00042, AA24G00045, AA33G00206, AA27G00200, AA96G00107, AA118G00028, AA105G00033, AA289G00004, AA397G00001, AA51G00036, AA60G00023, AA21G00176,
AA102G00247, AA156G00004, AA320G00005, AA1G00044, AA26G00686, AA21G00559, AA19G00273, AA673G00001, AA30G00340, AA54G00322, AA75G00006, AA61G00251, AA40G00256, AA32G00429, AA110G00013, AA2G00176, AA31G00687, AA10G00292, AA62G00005, AA26G00653, AA26G00514, AA32G00475, AA40G00294, AA11G00050, AA105G00007,
AA110G00002, AA131G00060, AA97G00032, AA15G00119, AA32G00008, AA31G00740, AA53G01168, AA19G00062, AA26G00815, AA50G00059, AA16G00098, AA55G00035, AA2G00013, AA32G00168, AA44G00449, AA26G00161, AA9G00165, AA160G00005, AA369G00004, AA7G00056, AA12G00132, AA60G00097, AA84G00002, AA47G00009, AA40G00571,
AA26G00089, AA20G00090, AA32G00013, AA13G00136, AA61G00227, AA2236G00001, AA38G00027, AA39G00800, AA81G00062, AA32G00867, AA6G00031, AA681G00001, AA5G00053, AA32G00438, AA26G00115, AA118G00044, AA39G00802, AA29G00191, AA8G00280, AA32G01147, AA31G00821, AA21G00189, AA9G00132, AA65G00153, AA3G00077,
AA61G00366, AA29G00047, AA26G00494, AA79G00025, AA18G00190, AA32G01027, AA2G00061, AA102G00129, AA71G00004, AA61G00558, AA53G01019, AA53G00555, AA53G01097, AA32G00310, AA47G00013, AA53G00040, AA65G00025, AA131G00059, AA15G00101, AA61G00489, AA89G00015, AA44G00498, AA6G00135, AA36G00001, AA10G00489,
AA87G00313, AA56G00043, AA93G00211, AA57G00060, AA33G00203, AA61G00534, AA32G00027, AA24G00021, AA60G00127, AA57G00117, AA53G01258, AA394G00010, AA33G00017, AA31G00459, AA289G00003, AA40G00425, AA40G00039, AA10G00025, AA39G00288, AA57G00126, AA30G00140, AA44G00057, AA31G00322, AA20G00128, AA32G00822,
AA123G00133, AA163G00011, AA40G00637, AA2G00194, AA19G00299, AA78G00034, AA134G00016, AA102G00050, AA61G00450, AA118G00008, AA65G00188, AA131G00047, AA125G00012, AA134G00023, AA62G00076, AA14G00075, AA13G00070, AA61G00136, AA54G00102, AA143G00007, AA27G00061, AA21G00252, AA47G00034, AA32G00409, AA20G00025,
AA93G00191, AA4G00010, AA29G00293, AA44G00714, AA19G00318, AA26G00376, AA37G00171, AA31G00158, AA78G00028, AA21G00289, AA53G00057, AA32G00630, AA151G00009, AA32G00479, AA39G00420, AA220G00001, AA53G01161, AA61G00130, AA633G00001, AA52G00058, AA53G01131, AA144G00002, AA87G00139, AA44G00127, AA53G00696,
AA6G00320, AA57G00249, AA45G00022, AA12G00004, AA134G00040, AA102G00014, AA53G00919, AA10G00171, AA4G00091, AA121G00013, AA285G00002, AA15G00107, AA31G00860, AA18G00192, AA6G00023, AA14G00003, AA332G00005, AA123G00045, AA87G00319, AA26G00379, AA26G00540, AA32G00951, AA31G00308, AA40G00258, AA7G00100,
AA139G00003, AA10G00345, AA15G00315, AA19G00442, AA53G00581, AA27G00201, AA53G00956, AA39G00391, AA14G00071, AA176G00005, AA26G00136, AA93G00022, AA3G00003, AA12G00207, AA87G00328, AA54G00028, AA13G00084, AA4G00207, AA32G00424, AA19G00247, AA57G00445, AA12G00165, AA7G00070, AA20G00009, AA118G00067,
AA40G00373, AA562G00001, AA625G00003, AA65G00263, AA16G00130, AA8G00065, AA37G00124, AA61G00232, AA13G00140, AA134G00021, AA44G00136, AA59G00017, AA60G00222, AA36G00008, AA61G00673, AA102G00137, AA54G00221, AA7G00097, AA74G00028, AA102G00051, AA18G00223, AA73G00003, AA53G01241, AA27G00206, AA37G00050,
AA39G00118, AA54G00346, AA17G00075, AA44G00570, AA39G00534, AA1972G00002, AA33G00115, AA27G00008, AA40G00234, AA44G00030, AA1538G00001, AA7G00031, AA6G00348, AA40G00463, AA32G01141, AA53G00332, AA21G00421, AA53G00459, AA54G00125, AA39G00444, AA5G00155, AA32G00334, AA40G00517, AA8G00120, AA40G00403,
AA168G00044, AA90G00062, AA6G00093, AA21G00036, AA44G00224, AA32G00752, AA44G00065, AA44G00140, AA61G00644, AA32G00444, AA228G00008, AA31G00497, AA36G00013, AA32G00825, AA24G00048, AA15G00310, AA18G00075, AA44G00568, AA57G00001, AA102G00015, AA192G00001, AA65G00283, AA12G00215, AA321G00001, AA61G00301,
AA32G00411, AA271G00008, AA7G00115, AA53G00958, AA65G00260, AA61G00417, AA487G00001, AA61G00537, AA26G00791, AA123G00042, AA32G00543, AA8G00330, AA39G00129, AA65G00329, AA102G00049, AA21G00560, AA39G00528, AA31G00693, AA54G00143, AA9G00175, AA7G00004, AA10G00369, AA32G00863, AA2G00103, AA39G00084,
AA12G00060, AA149G00007, AA21G00498, AA123G00060, AA3G00041, AA40G00427, AA32G00820, AA32G00975, AA93G00177, AA19G00129, AA15G00039, AA8G00256, AA10G00017, AA5G00041, AA39G00722, AA81G00067, AA44G00010, AA39G00077, AA53G01213, AA23G00098, AA15G00166, AA26G00068, AA44G00213, AA53G01089, AA22G00074,
AA109G00013, AA6G00127, AA53G00491, AA96G00112, AA65G00084, AA32G00799, AA37G00188, AA9G00188, AA57G00464, AA60G00134, AA61G00160, AA26G00032, AA32G00114, AA87G00302, AA53G00677, AA40G00221, AA32G01122, AA31G00735, AA1G00097, AA107G00004, AA1659G00001, AA87G00357, AA26G00479, AA60G00166, AA44G00269,
AA21G00115, AA32G00224, AA32G01073, AA160G00007, AA79G00036, AA77G00017, AA1938G00001, AA102G00314, AA32G00827, AA127G00014, AA57G00362, AA32G01175, AA351G00003, AA46G00122, AA31G00454, AA96G00160, AA4G00299, AA1173G00002, AA41G00038, AA11G00152, AA19G00131, AA62G00080, AA24G00001, AA44G00584, AA18G00138,
AA19G00261, AA290G00001, AA221G00004, AA39G00530, AA16G00133, AA54G00426, AA8G00220, AA37G00001, AA32G01044, AA14G00006, AA3G00164, AA32G00414, AA11G00041, AA66G00021, AA4G00045, AA31G00120, AA54G00016, AA39G00220, AA21G00533, AA3G00163, AA44G00145, AA53G01329, AA30G00201, AA18G00059, AA32G01088,
AA43G00037, AA96G00068, AA32G00611, AA21G00183, AA5G00280, AA38G00107, AA54G00073, AA33G00279, AA7G00018, AA150G00004, AA44G00691, AA12G00177, AA44G00128, AA302G00002, AA53G01269, AA102G00341, AA5G00249, AA32G00524, AA80G00012, AA12G00096, AA53G00570, AA44G00187, AA5G00167, AA63G00053, AA17G00056,
AA4G00180, AA61G00004, AA44G00704, AA53G00428, AA198G00023, AA54G00207, AA237G00004, AA12G00160, AA5G00271, AA32G00639, AA87G00250, AA26G00343, AA53G00437, AA65G00193, AA18G00064, AA44G00250, AA19G00132, AA54G00178, AA5G00077, AA36G00034, AA15G00194, AA40G00534, AA203G00001, AA39G00711, AA39G00180,
AA26G00011, AA53G00335, AA9G00181, AA31G00020, AA61G00569, AA21G00521, AA15G00322, AA394G00008, AA55G00018, AA31G00434, AA53G01340, AA5G00144, AA8G00100, AA57G00041, AA96G00015, AA32G00456, AA21G00295, AA26G00709, AA118G00026, AA30G00046, AA134G00020, AA36G00035, AA34G00037, AA123G00179, AA61G00444,
AA40G00636, AA4G00312, AA15G00272, AA39G00177, AA371G00008, AA105G00030, AA87G00273, AA5G00251, AA33G00346, AA29G00192, AA17G00100, AA32G00594, AA168G00043, AA1455G00003, AA214G00006, AA132G00006, AA29G00273, AA32G00266, AA123G00044, AA287G00003, AA87G00289, AA53G00358, AA53G01307, AA53G01285, AA454G00003,
AA31G00474, AA68G00032, AA62G00015, AA6G00249, AA21G00411, AA54G00079, AA37G00157, AA39G00188, AA123G00037, AA32G00527, AA19G00108, AA15G00061, AA30G00359, AA61G00539, AA57G00448, AA18G00224, AA74G00023, AA61G00286, AA134G00032, AA61G00086, AA1G00082, AA40G00080, AA89G00042, AA8G00208, AA123G00002,
AA56G00047, AA46G00204, AA22G00063, AA32G01094, AA1G00125, AA57G00209, AA33G00254, AA10G00072, AA11G00042, AA39G00253, AA21G00532, AA56G00031, AA17G00126, AA75G00038, AA33G00156, AA40G00093, AA32G00509, AA3G00227, AA93G00248, AA37G00164, AA21G00352, AA128G00005, AA21G00518, AA40G00031, AA44G00124,
AA29G00193, AA55G00057, AA39G00688, AA21G00010, AA61G00666, AA53G01436, AA31G00044, AA75G00049, AA31G00025, AA57G00398, AA36G00054, AA61G00014, AA57G00340, AA15G00118, AA26G00348, AA61G00635, AA61G00459, AA61G00564, AA72G00003, AA17G00134, AA18G00161, AA5G00134, AA18G00129, AA8G00137, AA235G00003,
AA31G00092, AA168G00013, AA39G00401, AA37G00148, AA172G00009, AA19G00093, AA3G00201, AA2134G00001, AA28G00032, AA4G00125, AA53G01288, AA44G00129, AA21G00407, AA3G00067, AA42G00005, AA32G00667, AA48G00002, AA91G00010, AA14G00057, AA21G00455, AA41G00051, AA317G00002, AA29G00328, AA56G00078, AA57G00382,
AA22G00021, AA44G00004, AA8G00057, AA557G00001, AA539G00002, AA27G00055, AA32G00821, AA578G00001, AA61G00663, AA87G00245, AA39G00453, AA81G00056, AA31G00333, AA56G00040, AA53G00879, AA53G00217, AA347G00006, AA61G00188, AA26G00708, AA54G00103, AA228G00021, AA102G00028, AA15G00071, AA8G00071, AA26G00018,
AA60G00063, AA1017G00001, AA61G00630, AA25G00160, AA1237G00001, AA44G00300, AA53G01074, AA44G00336, AA102G00165, AA2G00209, AA35G00018, AA54G00312, AA123G00066, AA10G00007, AA26G00342, AA123G00040, AA44G00648, AA48G00023, AA31G00435, AA168G00014, AA19G00313, AA91G00005, AA62G00006, AA53G00756, AA21G00159,
AA53G00043, AA53G00779, AA31G00022, AA44G00167, AA123G00082, AA169G00012, AA53G00285, AA53G00041, AA15G00267, AA17G00025, AA31G00135, AA27G00195, AA53G00473, AA30G00330, AA198G00008, AA53G00959, AA28G00009, AA65G00074, AA87G00152, AA23G00072, AA447G00004, AA60G00202, AA53G00275, AA224G00007, AA31G00619,
AA4G00109, AA29G00030, AA11G00030, AA244G00009, AA23G00016, AA87G00073, AA17G00093, AA32G00410, AA18G00180, AA32G00824, AA7G00083, AA75G00002, AA31G00781, AA32G00730, AA455G00001, AA170G00003, AA93G00119, AA26G00249, AA369G00005, AA19G00298, AA32G01144, AA19G00061, AA53G00231, AA106G00006, AA9G00140,
AA21G00379, AA39G00809, AA4G00208, AA20G00089, AA86G00009, AA53G00692, AA5G00197, AA20G00069, AA10G00483, AA61G00496, AA499G00003, AA3G00282, AA746G00001, AA591G00001, AA57G00351, AA8G00217, AA30G00102, AA102G00012, AA30G00159, AA53G01290, AA19G00210, AA31G00208, AA1015G00001, AA57G00399, AA15G00126,
AA18G00050, AA26G00699, AA483G00005, AA17G00092, AA65G00028, AA352G00002, AA39G00439, AA61G00670, AA44G00012, AA87G00344, AA65G00316, AA21G00322, AA89G00046, AA26G00346, AA586G00002, AA53G00873, AA61G00426, AA53G00678, AA61G00313, AA19G00217, AA31G00774, AA57G00207, AA2G00228, AA39G00671, AA21G00437,
AA40G00269, AA106G00015, AA30G00255, AA39G00443, AA118G00023, AA93G00187, AA598G00001, AA19G00485, AA39G00397, AA119G00019, AA21G00202, AA93G00016, AA39G00403, AA9G00148, AA4G00232, AA92G00005, AA63G00020, AA145G00003, AA6G00233, AA123G00047, AA12G00047, AA33G00317, AA40G00107, AA168G00033, AA12G00206,
AA24G00040, AA24G00050, AA61G00163, AA96G00130, AA15G00102, AA4G00061, AA123G00085, AA37G00011, AA57G00234, AA39G00557, AA53G00730, AA40G00112, AA31G00478, AA26G00418, AA52G00039, AA57G00085, AA39G00489, AA43G00017, AA20G00102, AA38G00073, AA2G00191, AA40G00663, AA39G00014, AA198G00026, AA858G00005,
AA20G00094, AA145G00002, AA204G00005, AA53G00807, AA12G00218, AA39G00428, AA9G00103, AA311G00004, AA8G00116, AA127G00008, AA93G00256, AA40G00237, AA32G00099, AA93G00210, AA3G00202, AA83G00021, AA21G00230, AA318G00001, AA8G00182, AA102G00178, AA44G00359, AA46G00203, AA57G00472, AA1G00023, AA27G00051,
AA104G00007, AA480G00002, AA8G00121, AA56G00067, AA27G00216, AA93G00076, AA60G00279, AA54G00414, AA40G00581, AA11G00007, AA22G00078, AA154G00007, AA53G00704, AA731G00001, AA73G00010, AA60G00170, AA36G00012, AA87G00065, AA53G01396, AA272G00001, AA154G00006, AA102G00225, AA16G00093, AA37G00189, AA21G00218,
AA31G00138, AA26G00741, AA204G00002, AA102G00220, AA31G00773, AA57G00216, AA40G00395, AA39G00272, AA40G00654, AA43G00014, AA125G00008, AA36G00053, AA148G00002, AA32G00636, AA26G00694, AA53G00018, AA31G00511, AA181G00004, AA12G00213, AA18G00004, AA345G00003, AA485G00001, AA8G00313, AA123G00043, AA32G01235,
AA61G00170, AA53G00567, AA44G00131, AA12G00162, AA27G00014, AA25G00099, AA19G00275, AA2G00164, AA31G00184, AA97G00039, AA26G00812, AA39G00317, AA37G00097, AA5G00250, AA491G00007, AA53G01349, AA1994G00001, AA54G00050, AA37G00191, AA985G00001, AA96G00043, AA87G00370, AA40G00125, AA44G00561, AA54G00364,
AA39G00101, AA44G00288, AA114G00009, AA33G00086, AA57G00446, AA430G00003, AA35G00066, AA32G00455, AA318G00009, AA29G00227, AA37G00178, AA53G00771, AA55G00015, AA32G00731, AA44G00321, AA56G00056, AA10G00109, AA57G00366, AA198G00025, AA44G00126, AA189G00002, AA119G00012, AA26G00230, AA40G00211, AA87G00072,
AA10G00239, AA32G01102, AA87G00225, AA3G00255, AA32G00428, AA13G00114, AA17G00055, AA19G00005, AA87G00329, AA37G00089, AA26G00674, AA10G00047, AA119G00002, AA61G00541, AA3G00149, AA70G00016, AA6G00006, AA5G00135, AA8G00026, AA65G00171, AA134G00008, AA53G01409, AA26G00569, AA44G00633, AA53G01231,
AA11G00051, AA52G00046, AA27G00068, AA17G00098, AA36G00058, AA39G00221, AA136G00005, AA102G00117, AA53G01155, AA15G00154, AA21G00181, AA53G00013, AA140G00005, AA23G00085, AA54G00007, AA61G00252, AA61G00413, AA179G00005, AA26G00370, AA1G00143, AA29G00019, AA10G00412, AA44G00001, AA79G00046, AA43G00001,
AA24G00005, AA31G00436, AA19G00321, AA65G00307, AA39G00714, AA29G00183, AA84G00021, AA81G00037, AA20G00107, AA69G00026, AA40G00588, AA39G00446, AA27G00063, AA31G00600, AA39G00613, AA15G00171, AA21G00350, AA22G00037, AA2G00068, AA36G00033, AA19G00038, AA32G01201, AA39G00375, AA162G00004, AA87G00366,
AA39G00469, AA16G00043, AA61G00027, AA25G00070, AA57G00368, AA549G00002, AA21G00499, AA65G00094, AA15G00070, AA123G00109, AA303G00008, AA21G00552, AA43G00081, AA65G00350, AA43G00114, AA16G00035, AA1186G00001, AA53G00640, AA65G00270, AA32G01215, AA57G00287, AA53G00506, AA15G00100, AA32G00842, AA20G00129,
AA93G00089, AA61G00176, AA39G00189, AA15G00144, AA143G00004, AA60G00150, AA99G00017, AA25G00008, AA246G00005, AA291G00001, AA32G00791, AA40G00055, AA10G00201, AA44G00442, AA6G00331, AA24G00035, AA239G00008, AA61G00629, AA2G00224, AA2G00024, AA366G00001, AA81G00039, AA29G00036, AA40G00472, AA12G00169,
AA31G00437, AA39G00605, AA31G00079, AA63G00015, AA68G00041, AA8G00021, AA33G00217, AA154G00009, AA2G00096, AA40G00551, AA93G00193, AA53G00392, AA31G00389, AA4G00105, AA45G00036, AA890G00001, AA858G00004, AA303G00007, AA71G00012, AA97G00038, AA496G00003, AA102G00004, AA26G00081, AA1584G00001, AA102G00213,
AA10G00289, AA15G00188, AA32G00243, AA69G00006, AA57G00298, AA46G00210, AA40G00354, AA53G01004, AA2G00137, AA87G00204, AA53G00957, AA54G00200, AA32G00026, AA96G00133, AA8G00154, AA40G00392, AA221G00007, AA32G00657, AA1G00061, AA44G00425, AA9G00080
